Lipoprotein biosynthesis (diacylglyceryl transfer) in Pseudonocardia ammonioxydans

Class: Protein modification. Proteins placed by automatic annotation (unreviewed entries).

Member: phosphatidylglycerol--prolipoprotein diacylglyceryl transferase (EC 2.5.1.145). Genes: lgt (SAMN05216207_103129, A0A1I5EJP7)
  L-cysteinyl-[prolipoprotein] + a 1,2-diacyl-sn-glycero-3-phospho-(1'-sn-glycerol) = an S-1,2-diacyl-sn-glyceryl-L-cysteinyl-[prolipoprotein] + sn-glycerol 1-phosphate + H(+) [RHEA:56712]
